Carbohydrate-active enzymes of one genome, by CAZy family (locus or protein name [GenBank protein]).
Glycoside Hydrolases (GH) in 64 proteins; GlycosylTransferases (GT) in 40 proteins; Polysaccharide Lyases (PL) in 2 proteins; Carbohydrate Esterases (CE) in 6 proteins; Carbohydrate-Binding Modules (CBM) in 15 proteins

GH2
  LL930_14730 [WDN21694.1]
GH3
  LL930_17210 [WDN22032.1]
  LL930_14725 [WDN21693.1]
  LL930_03175 [WDN23425.1]
  LL930_17240 [WDN24881.1]
  LL930_04435 [WDN23595.1]
  LL930_15175 (NagZ) [WDN21754.1]
GH5
  LL930_06860 [WDN23924.1]
  LL930_06865 [WDN24748.1]
  LL930_06875 [WDN23925.1]
GH5+CBM2
  LL930_02625 [WDN23350.1]
GH5+CBM63
  LL930_02720 [WDN23361.1]
GH6
  LL930_02715 [WDN24699.1]
GH10
  LL930_04465 (fragment) [WDN24716.1]
GH12
  LL930_11235 [WDN24790.1]
GH13
  LL930_05265 [WDN23712.1]
  LL930_05640 (TreY) [WDN23759.1]
  LL930_11310 [WDN24575.1]
  LL930_05270 (TreS) [WDN23713.1]
GH15
  LL930_13965 [WDN21580.1]
  LL930_07785 [WDN24053.1]
GH18
  LL930_14745 [WDN21696.1]
GH20
  LL930_14735 [WDN21695.1]
GH23
  LL930_19845 [WDN22429.1]
  LL930_09750 [WDN24353.1]
GH23+CBM50
  LL930_11000 [WDN24529.1]
  LL930_22455 [WDN22817.1]
GH28
  LL930_19505 [WDN22373.1]
GH29
  LL930_14750 [WDN21697.1]
GH29+CBMnc+CBM32
  LL930_15015 [WDN21730.1]
GH30
  LL930_00845 [WDN23092.1]
GH31
  LL930_20655 [WDN22546.1]
GH35
  LL930_14645 [WDN21680.1]
GH37
  LL930_02675 (TreA) [WDN23356.1]
GH43
  LL930_04495 [WDN23601.1]
  LL930_21715 [WDN22706.1]
GH43+CBM91
  LL930_04430 [WDN23594.1]
GH51
  LL930_12435 [WDN21377.1]
GH67
  LL930_04415 [WDN23591.1]
GH73
  LL930_18945 (FlgJ) [WDN22291.1]
GH77
  LL930_05645 (MalQ) [WDN24733.1]
GH84
  LL930_05190 [WDN23705.1]
GH92
  LL930_14655 [WDN21681.1]
GH94
  LL930_07130 [WDN23955.1]
GH98+CBM35
  LL930_01450 (fragment) [WDN24684.1]
GH103
  LL930_06900 [WDN23928.1]
  LL930_02310 (MltB) [WDN23302.1]
GH115
  LL930_07135 [WDN23956.1]
GH121
  LL930_21720 [WDN22707.1]
GH125
  LL930_14660 [WDN21682.1]
GH144
  LL930_18425 [WDN22209.1]
GH146
  LL930_21690 [WDN22704.1]
GH186
  LL930_05060 [WDN23687.1]
GHnc
  LL930_05720 [WDN23771.1]
  LL930_23915 [WDN25024.1]
  LL930_23485 [WDN25011.1]
  LL930_10070 (MltG) [WDN24403.1]
  LL930_02305 [WDN23301.1]
GT2
  LL930_14885 [WDN21717.1]
  LL930_09960 [WDN24387.1]
  LL930_08465 [WDN24153.1]
  LL930_02095 (PgaC) [WDN23271.1]
  LL930_21070 [WDN22616.1]
  LL930_02590 (MdoH) [WDN23345.1]
  LL930_07755 [WDN24048.1]
  LL930_07975 [WDN24083.1]
  LL930_08985 [WDN24228.1]
  LL930_09565 [WDN24322.1]
GT2+GT2
  LL930_19055 (fragment) [WDN22310.1]
GT2+GTnc
  LL930_14500 [WDN24838.1]
GT4
  LL930_09555 [WDN24320.1]
  LL930_21035 [WDN22609.1]
  LL930_10265 [WDN24434.1]
  LL930_10855 [WDN24512.1]
  LL930_21040 [WDN22610.1]
  LL930_21975 (GumH) [WDN22745.1]
GT5
  LL930_05660 (GlgA) [WDN23762.1]
GT9
  LL930_11115 [WDN24549.1]
GT19
  LL930_15670 (LpxB) [WDN21824.1]
GT20
  LL930_13960 (OtsA) [WDN21579.1]
GT25
  LL930_02985 [WDN23398.1]
GT26
  LL930_21950 [WDN22740.1]
GT28
  LL930_01650 (MurG) [WDN23209.1]
GT30
  LL930_10280 (WaaA) [WDN24437.1]
GT32
  LL930_16605 [WDN24875.1]
GT41
  LL930_00795 [WDN23084.1]
GT51
  LL930_11620 [WDN24619.1]
  LL930_14505 (MrcB) [WDN21660.1]
  LL930_14880 (MtgA) [WDN21716.1]
GT70
  LL930_21960 [WDN22742.1]
GT94
  LL930_21970 [WDN22744.1]
GT119
  LL930_01655 (FtsW) [WDN23210.1]
  LL930_02380 (RodA) [WDN23312.1]
GT121
  LL930_08460 [WDN24152.1]
  LL930_10270 [WDN24435.1]
GTnc
  LL930_01895 [WDN23251.1]
  LL930_09925 [WDN24382.1]
PL4
  LL930_11245 [WDN24567.1]
PL9
  LL930_17785 (fragment) [WDN22115.1]
CE4
  LL930_04135 (PuuE) [WDN23554.1]
CE4+GH153
  LL930_02090 (PgaB) [WDN23270.1]
CE8
  LL930_19495 [WDN22372.1]
CE9
  LL930_02105 (NagA) [WDN23273.1]
CE11
  LL930_01620 (LpxC) [WDN23203.1]
CE20
  LL930_04420 [WDN23592.1]
CBM48+GH13
  LL930_05275 (GlgB) [WDN23714.1]
  LL930_05655 [WDN23761.1]
  LL930_05630 (GlgX) [WDN23757.1]
  LL930_05650 (TreZ) [WDN23760.1]
  LL930_22830 (GlgX) [WDN22871.1]
CBM50
  LL930_08435 [WDN24147.1]
  LL930_20875 [WDN22581.1]

The entry described above is Xanthomonas oryzae PXO79.